One subsystem of Paraburkholderia_fungorum_MAG_02_testmultiplegenomes (TheMEMOLab/SalmonMicrobialGenomeAtlas_SMGA), a genome-scale metabolic model of Paraburkholderia fungorum: 14 reactions and 14 genes.
The model file names no subsystems; reactions are grouped by the subsystem or pathway that their identifiers have in BiGG, VMH, KEGG or MetaCyc, so a group may be only a fragment of its pathway.

reaction | equation | compartment | EC | gene rule | PMID
chitobiose N acetylglucosaminohydrolase | H2O + N,N'-diacetylchitobiose -> 2 N-Acetyl-D-glucosamine | cytosol | 3.2.1.52 | Paraburkholderia_fungorum_MAG_02__testmultiplegenomes.RAST.CDS.3123 | -
N Acetyl D glucosamine 6 phosphate amidohydrolase | H2O + N-Acetyl-D-glucosamine 6-phosphate <-> Acetate + D-Glucosamine 6-phosphate | cytosol | 3.5.1.25 | Paraburkholderia_fungorum_MAG_02__testmultiplegenomes.RAST.CDS.8576 | -
D glucosamine 6 phosphate aminohydrolase ketol isomerizing | H2O + D-Glucosamine 6-phosphate -> Ammonium + D-Fructose 6-phosphate | cytosol | 3.5.99.6 | Paraburkholderia_fungorum_MAG_02__testmultiplegenomes.RAST.CDS.8575 | -
D Glucosamine 1 phosphate 1 6 phosphomutase | D-Glucosamine 1-phosphate <-> D-Glucosamine 6-phosphate | cytosol | 5.4.2.10 | Paraburkholderia_fungorum_MAG_02__testmultiplegenomes.RAST.CDS.3086 | -
UDP N acetylmuramate NADP plus oxidoreductase | NADP+ + UDP-N-acetylmuramate <-> H+ + NADPH + UDP-N-acetyl-3-O-(1-carboxyvinyl)-D-glucosamine | cytosol | 1.1.1.158, 1.3.1.98 | Paraburkholderia_fungorum_MAG_02__testmultiplegenomes.RAST.CDS.3391 | -
Acetyl CoA D glucosamine 1 phosphate N acetyltransferase | Acetyl-CoA + D-Glucosamine 1-phosphate -> H+ + CoA + N-Acetyl-D-glucosamine 1-phosphate | cytosol | 2.3.1.157 | Paraburkholderia_fungorum_MAG_02__testmultiplegenomes.RAST.CDS.6211 and Paraburkholderia_fungorum_MAG_02__testmultiplegenomes.RAST.CDS.6211 | -
UTP N acetyl alpha D glucosamine 1 phosphate uridylyltransferase | UTP + N-Acetyl-D-glucosamine 1-phosphate -> Diphosphate + UDP-N-acetyl-D-glucosamine | cytosol | 2.7.7.23 | Paraburkholderia_fungorum_MAG_02__testmultiplegenomes.RAST.CDS.6211 and Paraburkholderia_fungorum_MAG_02__testmultiplegenomes.RAST.CDS.6211 | -
UDP N acetyl D glucosamine 2 epimerase | H2O + UDP-N-acetyl-D-glucosamine -> UDP + N-Acetyl-D-mannosamine | cytosol | 3.2.1.183, 5.1.3.14 | Paraburkholderia_fungorum_MAG_02__testmultiplegenomes.RAST.CDS.3914 or Paraburkholderia_fungorum_MAG_02__testmultiplegenomes.RAST.CDS.3774 | -
UDP N acetyl D glucosamine 2 epimerase | UDP-N-acetyl-D-glucosamine <-> UDP-N-acetyl-D-mannosamine | cytosol | 5.1.3.14 | Paraburkholderia_fungorum_MAG_02__testmultiplegenomes.RAST.CDS.3774 or Paraburkholderia_fungorum_MAG_02__testmultiplegenomes.RAST.CDS.3914 | -
UDP N acetyl D mannosamine NAD plus 1 oxidoreductase | H2O + 2 NAD+ + UDP-N-acetyl-D-mannosamine <-> 3 H+ + 2 NADH + UDP-N-acetyl-D-mannosaminouronate | cytosol | 1.1.1.-, 1.1.1.336 | Paraburkholderia_fungorum_MAG_02__testmultiplegenomes.RAST.CDS.3913 | -
Phosphoenolpyruvate UDP N acetyl D glucosamine 1 carboxyvinyl transferase | Phosphoenolpyruvate + UDP-N-acetyl-D-glucosamine -> Phosphate + UDP-N-acetyl-3-O-(1-carboxyvinyl)-D-glucosamine | cytosol | 2.5.1.7 | Paraburkholderia_fungorum_MAG_02__testmultiplegenomes.RAST.CDS.4084 or Paraburkholderia_fungorum_MAG_02__testmultiplegenomes.RAST.CDS.6524 | -
R07658 | NAD+ + UDP-D-glucuronate -> CO2 + NADH + udp4kp | cytosol | 1.1.1.305 | Paraburkholderia_fungorum_MAG_02__testmultiplegenomes.RAST.CDS.58 | -
R07659 | L-Glutamate + udp4kp <-> 2-Oxoglutarate + udpadolarab | cytosol | 2.6.1.87, 2.6.1.92 | Paraburkholderia_fungorum_MAG_02__testmultiplegenomes.RAST.CDS.61 | -
R07660 | 10-Formyltetrahydrofolate + udpadolarab <-> H+ + 5,6,7,8-Tetrahydrofolate + u5dpb | cytosol | 2.1.2.13 | Paraburkholderia_fungorum_MAG_02__testmultiplegenomes.RAST.CDS.59 | -

Genes: Paraburkholderia_fungorum_MAG_02__testmultiplegenomes.RAST.CDS.3123, Paraburkholderia_fungorum_MAG_02__testmultiplegenomes.RAST.CDS.3914, Paraburkholderia_fungorum_MAG_02__testmultiplegenomes.RAST.CDS.3774, Paraburkholderia_fungorum_MAG_02__testmultiplegenomes.RAST.CDS.6211, Paraburkholderia_fungorum_MAG_02__testmultiplegenomes.RAST.CDS.4084, Paraburkholderia_fungorum_MAG_02__testmultiplegenomes.RAST.CDS.6524, Paraburkholderia_fungorum_MAG_02__testmultiplegenomes.RAST.CDS.8575, Paraburkholderia_fungorum_MAG_02__testmultiplegenomes.RAST.CDS.8576, Paraburkholderia_fungorum_MAG_02__testmultiplegenomes.RAST.CDS.3086, Paraburkholderia_fungorum_MAG_02__testmultiplegenomes.RAST.CDS.3391, Paraburkholderia_fungorum_MAG_02__testmultiplegenomes.RAST.CDS.3913, Paraburkholderia_fungorum_MAG_02__testmultiplegenomes.RAST.CDS.58, Paraburkholderia_fungorum_MAG_02__testmultiplegenomes.RAST.CDS.61, Paraburkholderia_fungorum_MAG_02__testmultiplegenomes.RAST.CDS.59

Subsystem: Amino sugar and nucleotide sugar metabolism